L-methionine biosynthesis via salvage pathway in Porphyridium purpureum

Class: Amino-acid biosynthesis. Proteins placed by automatic annotation (unreviewed entries).

Sub-pathway: L-methionine from S-methyl-5-thio-alpha-D-ribose 1-phosphate
Step 1 of 6: S-methyl-5-thioribose-1-phosphate isomerase (EC 5.3.1.23). Genes: FVE85_9239 (A0A5J4YRC7)
  5-(methylsulfanyl)-alpha-D-ribose 1-phosphate = 5-(methylsulfanyl)-D-ribulose 1-phosphate [RHEA:19989]
Step 5 of 6: acireductone dioxygenase (Ni(2+)-requiring) (EC 1.13.11.53); acireductone dioxygenase (Fe(2+)-requiring) (EC 1.13.11.54). Genes: FVE85_6142 (A0A5J4Z7C9)
  1,2-dihydroxy-5-(methylsulfanyl)pent-1-en-3-one + O2 = 3-(methylsulfanyl)propanoate + CO + formate + 2 H(+) [RHEA:14161]
  1,2-dihydroxy-5-(methylsulfanyl)pent-1-en-3-one + O2 = 4-methylsulfanyl-2-oxobutanoate + formate + 2 H(+) [RHEA:24504]
